L-lysine degradation via saccharopine pathway in Psychrobacter cryohalolentis K5

Class: Amino-acid degradation. Proteins placed by automatic annotation (unreviewed entries).

Sub-pathway: glutaryl-CoA from L-lysine
Step 6 of 6: dihydrolipoyllysine-residue succinyltransferase (EC 2.3.1.61). Genes: Pcryo_0112 (Q1QEK7)
  N(6)-[(R)-dihydrolipoyl]-L-lysyl-[protein] + succinyl-CoA = N(6)-[(R)-S(8)-succinyldihydrolipoyl]-L-lysyl-[protein] + CoA [RHEA:15213]
